Organism: Oryza sativa Indica Group

Inferred computationally, by protein orthology, from the curated rice pathway; names of forms and residue numbers follow that pathway's proteins.

Steps (the source gives no order; links and order are inferred where one step's product is used by another):

1. conversion of active PHYA into inactive PHYA
BGIOSGA009906 (active) => BGIOSGA009906 (inactive)
Takes place in: cytosol
Followed by: step 3, step 2

2. conversion of inactive PHYA into active PHYA
BGIOSGA009906 (inactive) => BGIOSGA009906 (active)
Takes place in: cytosol
Followed by: step 3, step 1

3. translocation of PHYA from cytosol to nucleoplasm
BGIOSGA009906 [cytosol] => BGIOSGA009906 [nucleoplasm]
Followed by: step 4

4. Formation of PIF3:PhyA complex unde red light
BGIOSGA001870 + BGIOSGA009906 => PIF3:PHYA
Takes place in: nucleoplasm
Where:
  PIF3:PHYA = complex of BGIOSGA001870, BGIOSGA009906
Followed by: step 7

5. Expression of ELF3
Outputs: BGIOSGA021953
Takes place in: nucleoplasm
Followed by: step 11, step 6

6. Expression of PRR95
Outputs: BGIOSGA029381
Takes place in: nucleoplasm
Inhibitors (-): BGIOSGA021953
Followed by: step 7

7. Expression of CCA1
Outputs: BGIOSGA028019
Takes place in: nucleoplasm
Activated by: CK2 alpha:CK2 beta | PIF3:PHYA
Inhibitors (-): BGIOSGA010964 | BGIOSGA034841 | BGIOSGA029381 | BGIOSGA005319
Where:
  CK2 alpha:CK2 beta = complex of CK2 beta, BGIOSGA013616
  CK2 beta = any of BGIOSGA033457, BGIOSGA025742
Followed by: step 9, step 8

8. Phosphorylation of CCA1
BGIOSGA028019 + ATP => ADP + phosphorylated BGIOSGA028019
Takes place in: nucleoplasm
Catalysed by: CK2 alpha:CK2 beta, protein serine/threonine kinase activity (EC 2.7.11.-)
Followed by: step 9

9. Expression of PRR1/TOC1
Outputs: BGIOSGA008633
Takes place in: nucleoplasm
Activated by: BGIOSGA002246
Inhibitors (-): BGIOSGA028019
Followed by: step 10, step 21

10. Expression of CHE
Outputs: BGIOSGA005319
Takes place in: nucleoplasm
Inhibitors (-): BGIOSGA008633
Followed by: step 7

11. Binding of COP1 to ELF3
BGIOSGA005530 + BGIOSGA021953 => COP1:ELF3
Takes place in: nucleoplasm
Where:
  COP1:ELF3 = complex of BGIOSGA005530, BGIOSGA021953
Followed by: step 12

12. ubiquitin mediated degradation of GI protein
Inputs: BGIOSGA002246
Takes place in: nucleoplasm
Inhibitors (-): COP1:ELF3

13. conversion of active PHYB into inactive PHYB
BGIOSGA012476 (active) => BGIOSGA012476 (inactive)
Takes place in: cytosol
Activated by: Far-red light
Where:
  Far-red light = photon
Followed by: step 15, step 14

14. conversion of inactive PHYB into active PHYB
BGIOSGA012476 (inactive) => BGIOSGA012476 (active)
Takes place in: cytosol
Activated by: Red light
Inhibitors (-): BGIOSGA021953
Where:
  Red light = photon
Followed by: step 15, step 13

15. translocation of PHYB from cytosol to nucleoplasm
BGIOSGA012476 [cytosol] => BGIOSGA012476 [nucleoplasm]
Followed by: step 16

16. Formation of PIF3:PhyB complex under red light
BGIOSGA001870 + BGIOSGA012476 => PIF3:PHYB
Takes place in: nucleoplasm
Where:
  PIF3:PHYB = complex of BGIOSGA001870, BGIOSGA012476

17. Activation of CRY
Outputs: CRY
Takes place in: nucleoplasm
Activated by: Blue light
Where:
  CRY = any of BGIOSGA008474, BGIOSGA008648
  Blue light = photon
Followed by: step 18

18. Formation of COP1:SPA1 complex
BGIOSGA005530 + BGIOSGA017534 => COP1:SPA1
Takes place in: nucleoplasm
Inhibitors (-): CRY
Where:
  COP1:SPA1 = complex of BGIOSGA005530, BGIOSGA017534
Followed by: step 19

19. ubiquitin mediated degradation of HY5
Inputs: BGIOSGA006916
Takes place in: nucleoplasm
Inhibitors (-): COP1:SPA1

20. Stabilization of ZTL
ZTL + BGIOSGA002246 => ZTL:GI
Takes place in: nucleoplasm
Catalysed by: ZTL, blue light photoreceptor activity
Where:
  ZTL = any of BGIOSGA020618, BGIOSGA007551
  ZTL:GI = complex of ZTL, BGIOSGA002246
Followed by: step 21

21. ubiquitin mediated degradation of TOC1
Inputs: BGIOSGA008633
Takes place in: nucleoplasm
Inhibitors (-): ZTL:GI

22. Formation of FKF1:GI complex under blue light
BGIOSGA033831 + BGIOSGA002246 => FKF1:GI
Takes place in: nucleoplasm
Catalysed by: BGIOSGA033831, blue light photoreceptor activity
Where:
  FKF1:GI = complex of BGIOSGA033831, BGIOSGA002246

Genes (22): BGIOSGA001870, BGIOSGA002246, BGIOSGA005319, BGIOSGA005530, BGIOSGA006916, BGIOSGA007551, BGIOSGA008474, BGIOSGA008633, BGIOSGA008648, BGIOSGA009906, BGIOSGA010964, BGIOSGA012476, BGIOSGA013616, BGIOSGA017534, BGIOSGA020618, BGIOSGA021953, BGIOSGA025742, BGIOSGA028019, BGIOSGA029381, BGIOSGA033457, BGIOSGA033831, BGIOSGA034841

Name of the pathway: Circadian rhythm
Plant Reactome R-OSI-8933811; GO: circadian rhythm (GO:0007623)